Phosphatidylglycerol biosynthesis in Mediterraneibacter faecis

Class: Phospholipid metabolism. Proteins placed by automatic annotation (unreviewed entries).

Sub-pathway: phosphatidylglycerol from CDP-diacylglycerol
Step 1 of 2: CDP-diacylglycerol--glycerol-3-phosphate 1-phosphatidyltransferase (EC 2.7.8.5). Genes: pgsA (GMD21_01475, A0A844KA99)
  a CDP-1,2-diacyl-sn-glycerol + sn-glycerol 3-phosphate = a 1,2-diacyl-sn-glycero-3-phospho-(1'-sn-glycero-3'-phosphate) + CMP + H(+) [RHEA:12593]
